# Chromatin organisation > post-translational histone modification > histone acetylation > NuA4 histone acetyltransferase complex > module shared with NuA4/SWR1 complexes > recruitment factor component SWC4

Organism: Gossypium hirsutum
Source: MapMan bin assignment (PLAZA 5.0)

Genes assigned to this bin (2):
- Gohir.A08G120400
- Gohir.D08G141300

Identifier: 12.3.1.1.5.3
Parent bin: Chromatin organisation > post-translational histone modification > histone acetylation > NuA4 histone acetyltransferase complex > module shared with NuA4/SWR1 complexes
